Pathway: mRNA surveillance pathway - Laccaria bicolor
KEGG pathway lbc03015
Organism: Laccaria bicolor (Eukaryotes > Fungi > Basidiomycetes > Agaricomycetes)
Derived from the reference map by orthology, which does not show that the pathway is active here.
Class: Genetic Information Processing > Translation

The mRNA surveillance pathway is a quality control mechanism that detects and degrades abnormal mRNAs. These pathways include nonsense-mediated mRNA decay (NMD), nonstop mRNA decay (NSD), and no-go decay (NGD). NMD is a mechanism that eliminates mRNAs containing premature translation-termination codons (PTCs). In vertebrates, PTCs trigger efficient NMD when located upstream of an exon junction complex (EJC). Upf3, together with Upf1 and Upf2, may signal the presence of the PTC to the 5'end of the transcript, resulting in decapping and rapid exonucleolytic digestion of the mRNA. In the NSD pathway, which targets mRNAs lacking termination codons, the ribosome is believed to translate through the 3' untranslated region and stall at the end of the poly(A) tail. NSD involves an eRF3-like protein, Ski7p, which is hypothesized to bind the empty A site of the ribosome and recruit the exosome to degrade the mRNA from the 3' end. NGD targets mRNAs with stalls in translation elongation for endonucleolytic cleavage in a process involving the Dom34 and Hbs1 proteins.

Interactions and regulation (reference wiring, genes placed by orthology):
* LACBIDRAFT_303728 [NCBP1] binds LACBIDRAFT_178312 [NCBP2].
* The complex of LACBIDRAFT_301408 [FIP1L1] + LACBIDRAFT_189090 [CPSF3] + LACBIDRAFT_231539 [CPSF2] + LACBIDRAFT_190892 [CPSF1] + LACBIDRAFT_181346 [CPSF4] binds the complex of LACBIDRAFT_384388 [PFS2] + LACBIDRAFT_305285 [MPE1] + LACBIDRAFT_242852 [PPP1C]/LACBIDRAFT_251575 [PPP1C]/LACBIDRAFT_294311 [PPP1C] + LACBIDRAFT_148362 [SSU72].
* LACBIDRAFT_296945 [NXF] binds LACBIDRAFT_301207 [NXT1_2].
* LACBIDRAFT_305540 [SYMPK] binds the complex of LACBIDRAFT_178467 [CSTF2]/LACBIDRAFT_304542 [CSTF2] + LACBIDRAFT_245406 [CSTF3]/LACBIDRAFT_302694 [CSTF3].
* LACBIDRAFT_148459 [MSI] binds LACBIDRAFT_327221 [PABPC].
* LACBIDRAFT_315840 [ETF1] binds the complex of LACBIDRAFT_249126 [UPF2] + LACBIDRAFT_293575 [UPF3].
* The complex of LACBIDRAFT_249126 [UPF2] + LACBIDRAFT_293575 [UPF3] binds LACBIDRAFT_246136 [ERF3].
* LACBIDRAFT_246136 [ERF3] binds LACBIDRAFT_327221 [PABPC].
* LACBIDRAFT_188045 [HBS1] binds LACBIDRAFT_188563 [PELO].

Genes:
* LACBIDRAFT_303728: hypothetical protein [K12882]
* LACBIDRAFT_178312: hypothetical protein [K12883]
* LACBIDRAFT_293575: hypothetical protein [K14328]
* LACBIDRAFT_291269: hypothetical protein [K12877]
* LACBIDRAFT_182886: hypothetical protein [K13025; EC 5.6.2.7]
* LACBIDRAFT_311642: hypothetical protein [K13025; EC 5.6.2.7]
* HCP16201 (LACBIDRAFT_311192): histone deacetylase complex protein [K14324]
* LACBIDRAFT_305709: hypothetical protein [K14325]
* LACBIDRAFT_297468: hypothetical protein [K12881]
* LACBIDRAFT_297588: hypothetical protein [K12881]
* LACBIDRAFT_297749: hypothetical protein [K12881]
* LACBIDRAFT_296981: hypothetical protein [K18655; EC 5.6.2.7]
* LACBIDRAFT_312791: hypothetical protein [K18723]
* LACBIDRAFT_318370: hypothetical protein [K18723]
* LACBIDRAFT_296945: hypothetical protein [K14284]
* LACBIDRAFT_301207: hypothetical protein [K14285]
* LACBIDRAFT_186980: hypothetical protein [K12812; EC 5.6.2.7]
* LACBIDRAFT_292861: hypothetical protein [K14294]
* LACBIDRAFT_315886: hypothetical protein [K00565; EC 2.1.1.56]
* LACBIDRAFT_295492: hypothetical protein [K14397]
* LACBIDRAFT_311442: hypothetical protein [K14376; EC 2.7.7.19]
* LACBIDRAFT_305873: hypothetical protein [K14399; EC 2.7.1.78]
* LACBIDRAFT_190892: hypothetical protein [K14401]
* LACBIDRAFT_231539: hypothetical protein [K14402]
* LACBIDRAFT_189090: hypothetical protein [K14403; EC 3.1.27.-]
* LACBIDRAFT_181346: hypothetical protein [K14404]
* LACBIDRAFT_301408: hypothetical protein [K14405]
* LACBIDRAFT_305285: hypothetical protein [K15541]
* LACBIDRAFT_384388: hypothetical protein [K15542]
* LACBIDRAFT_242852: hypothetical protein [K06269; EC 3.1.3.16]
* LACBIDRAFT_251575: hypothetical protein [K06269; EC 3.1.3.16]
* LACBIDRAFT_294311: hypothetical protein [K06269; EC 3.1.3.16]
* LACBIDRAFT_148362: hypothetical protein [K15544; EC 3.1.3.16]
* LACBIDRAFT_178467: hypothetical protein [K14407]
* LACBIDRAFT_304542: hypothetical protein [K14407]
* LACBIDRAFT_245406: hypothetical protein [K14408]
* LACBIDRAFT_302694: hypothetical protein [K14408]
* LACBIDRAFT_305540: hypothetical protein [K06100]
* LACBIDRAFT_148459: hypothetical protein [K14411]
* LACBIDRAFT_327221: hypothetical protein [K13126]
* LACBIDRAFT_315840: hypothetical protein [K03265]
* LACBIDRAFT_246136: hypothetical protein [K03267]
* LACBIDRAFT_249126: hypothetical protein [K14327]
* LACBIDRAFT_385283: serine/threonine specific protein phosphatase Sit4 [K04382; EC 3.1.3.16]
* LACBIDRAFT_300665: hypothetical protein [K03456]
* LACBIDRAFT_171195: hypothetical protein [K04354]
* LACBIDRAFT_229206: hypothetical protein [K11584]
* LACBIDRAFT_188045: hypothetical protein [K14416]
* LACBIDRAFT_188563: hypothetical protein [K06965]
